Pathway: Vitamin B6 metabolism - Plasmodium vivax
KEGG pathway pvx00750
Organism: Plasmodium vivax (Eukaryotes > Protists > Alveolates > Apicomplexans)
The steps and any description are KEGG's general ones. This genome's genes are matched to them by orthology.
Class: Metabolism > Metabolism of cofactors and vitamins

[Reactions]
  D-Ribose 5-phosphate + D-Glyceraldehyde 3-phosphate + L-Glutamine => Pyridoxal phosphate. D-Ribose 5-phosphate + D-Glyceraldehyde 3-phosphate + L-Glutamine <=> Pyridoxal phosphate + L-Glutamate + 3 H2O + Orthophosphate (R10089, EC 4.3.3.6). Catalysed by pyridoxal 5'-phosphate synthase pdxS subunit: PVX_114180; pyridoxal 5'-phosphate synthase pdxT subunit: PVX_091440.
  Pyridoxal => Pyridoxal phosphate. ATP + Pyridoxal <=> ADP + Pyridoxal phosphate (R00174, EC 2.7.1.35). Catalysed by pyridoxine kinase: PVX_113935.
  Pyridoxine => Pyridoxine phosphate. ATP + Pyridoxine <=> ADP + Pyridoxine phosphate (R01909, EC 2.7.1.35). Catalysed by pyridoxine kinase: PVX_113935.
  Pyridoxamine => Pyridoxamine phosphate. ATP + Pyridoxamine <=> ADP + Pyridoxamine phosphate (R02493, EC 2.7.1.35). Catalysed by pyridoxine kinase: PVX_113935.

[Modules complete in this genome]
  Pyridoxal phosphate biosynthesis, R5P + glyceraldehyde-3P + glutamine => pyridoxal-P (M00916)
